Protein biosynthesis > organelle machinery > mitochondrial ribosome > small ribosomal subunit proteome > component mtRPS21 or psRPS21
Setaria viridis, MapMan bin assignment (PLAZA 5.0)

Identifier: 17.7.1.2.18
Parent bin: Protein biosynthesis > organelle machinery > mitochondrial ribosome > small ribosomal subunit proteome

Genes assigned to this bin (2):
- LOC117860248 (uncharacterized LOC117860248)
- LOC117848296 (uncharacterized LOC117848296)
